TRNA-queuosine biosynthesis in Roseobacter denitrificans OCh 114

Class: tRNA modification. Proteins placed by automatic annotation (unreviewed entries).

Member: tRNA-guanosine(34) preQ1 transglycosylase (EC 2.4.2.29). Genes: tgt (RD1_2952, Q164X0)
  7-aminomethyl-7-carbaguanine + guanosine(34) in tRNA = 7-aminomethyl-7-carbaguanosine(34) in tRNA + guanine [RHEA:24104]
Member: epoxyqueuosine reductase (EC 1.17.99.6). Genes: queG (RD1_0057, Q16DZ9)
  epoxyqueuosine(34) in tRNA + AH2 = queuosine(34) in tRNA + A + H2O [RHEA:32159]
